Redox homeostasis > ascorbate-based redox regulation > ascorbate metabolism > L-gulose and D-gluconorate biosynthesis pathways > L-gulono-1,4-lactone oxidase (GULLO)
Spirodela polyrhiza, MapMan bin assignment (PLAZA 5.0)

Identifier: 10.5.6.2.1
Parent bin: Redox homeostasis > ascorbate-based redox regulation > ascorbate metabolism > L-gulose and D-gluconorate biosynthesis pathways

Genes assigned to this bin (11):
- Spipo9G0026300
- Spipo9G0026100
- Spipo2G0113500
- Spipo9G0028300
- Spipo0G0170000
- Spipo20G0010800
- Spipo9G0025800
- Spipo26G0001700
- Spipo9G0026000
- Spipo9G0026200
- Spipo20G0010700
